Pathway: Oxidative phosphorylation - Plasmodium cynomolgi
KEGG pathway pcy00190
Organism: Plasmodium cynomolgi (Eukaryotes > Protists > Alveolates > Apicomplexans)
Genes are placed on KEGG's reference pathway by orthology. The organism may not use every step.
Class: Metabolism > Energy metabolism

Reactions:
- Succinate + Quinone => Fumarate + Hydroquinone. Quinone + Succinate <=> Hydroquinone + Fumarate (R02164, EC 1.3.5.1). Catalysed by succinate dehydrogenase (ubiquinone) flavoprotein subunit: PCYB_062870; succinate dehydrogenase (ubiquinone) iron-sulfur subunit: PCYB_143960.
- Ubiquinone + Succinate <=> Ubiquinol + Fumarate (R13223, EC 1.3.5.1). Catalysed by succinate dehydrogenase (ubiquinone) flavoprotein subunit: PCYB_062870; succinate dehydrogenase (ubiquinone) iron-sulfur subunit: PCYB_143960.

Other genes on the map:
- PCYB_072260: NADH dehydrogenase [K03885; EC 1.6.5.9]
- PCYB_127570: ubiquinol cytochrome c oxidoreductase [K00411; EC 7.1.1.8]
- PCYB_125240: cytochrome c1 precursor [K00413]
- PCYB_133170: ubiquinol-cytochrome c reductase hinge protein [K00416]
- PCYB_082210: ubiquinol-cytochrome c reductase [K00417]
- PCYB_102250: cytochrome c oxidase assembly protein [K02257; EC 2.5.1.141]
- PCYB_132780: cytochrome c oxidase subunit II precursor [K02261]
- PCYB_073540: cytochrome c oxidase subunit [K02265]
- PCYB_073560: hypothetical protein [K02267]
- PCYB_127810: cytochrome c oxidase assembly protein [K02258]
- PCYB_132390: cytochrome c oxidase assembly protein [K02259; EC 1.17.99.9]
- PCYB_061990: cytochrome c oxidase copper chaperone [K02260]
- PCYB_135240: cytochrome c [K08738]
- PCYB_142120: cytochrome c [K08738]
- PCYB_041320: ATP synthase alpha chain [K02132]
- PCYB_146140: ATP synthase beta chain mitochondrial precursor [K02133; EC 7.1.2.2]
- PCYB_142080: ATP synthase gamma chain mitochondrial precursor [K02136]
- PCYB_095290: hypothetical protein [K02134]
- PCYB_143250: ATP synthase epsilon chain mitochondrial [K02135]
- PCYB_141950: ATP synthase delta chain mitochondrial [K02137]
- PCYB_011330: ATP synthase lipid-binding protein mitochondrial precursor [K02128]
- PCYB_142140: vacuolar ATP synthase catalytic subunit
- PCYB_031390: vacuolar ATP synthase subunit b [K02147]
- PCYB_021790: vacuolar ATP synthase subunit
